Menaquinone biosynthesis in Brachybacterium endophyticum

Class: Quinol/quinone metabolism. Proteins placed by automatic annotation (unreviewed entries).

Sub-pathway: menaquinol from 1,4-dihydroxy-2-naphthoate
Step 1 of 2: 1,4-dihydroxy-2-naphthoate polyprenyltransferase (EC 2.5.1.74). Genes: menA (DEO23_03830, A0A2U2RPF0)
  an all-trans-polyprenyl diphosphate + 1,4-dihydroxy-2-naphthoate + H(+) = a 2-demethylmenaquinol + CO2 + diphosphate [RHEA:26478]
Step 2 of 2: demethylmenaquinone methyltransferase (EC 2.1.1.163). Genes: menG (DEO23_08850, A0A2U2RM88)
  a 2-demethylmenaquinol + S-adenosyl-L-methionine = a menaquinol + S-adenosyl-L-homocysteine + H(+) [RHEA:42640]

Not placed at a step:
Member: o-succinylbenzoate synthase (EC 4.2.1.113). Genes: menC (DEO23_03865, A0A2U2RPG2)
  (1R,6R)-6-hydroxy-2-succinyl-cyclohexa-2,4-diene-1-carboxylate = 2-succinylbenzoate + H2O [RHEA:10196]
Member: 2-succinyl-5-enolpyruvyl-6-hydroxy-3-cyclohexene-1-carboxylic-acid synthase (EC 2.2.1.9). Genes: menD (DEO23_03870, A0A2U2RPE7)
  isochorismate + 2-oxoglutarate + H(+) = 5-enolpyruvoyl-6-hydroxy-2-succinyl-cyclohex-3-ene-1-carboxylate + CO2 [RHEA:25593]
Member: 1,4-dihydroxy-2-naphthoyl-CoA synthase (EC 4.1.3.36). Genes: menB (DEO23_03840, A0A2U2RPZ4)
  2-succinylbenzoyl-CoA + H(+) = 1,4-dihydroxy-2-naphthoyl-CoA + H2O [RHEA:26562]
